Nitrotoluene degradation in unclassified Sutterellaceae (metagenomic species pangenome msp_1092)
Subsystem of Gut microbiome atlas model msp_1092, a genome-scale metabolic model of unclassified Sutterellaceae (metagenomic species pangenome msp_1092). It holds 3 reactions.
The model file names no subsystems; reactions are grouped by the subsystem or pathway that their identifiers have in BiGG, VMH, KEGG or MetaCyc, so a group may be only a fragment of its pathway.

1. rxn07804, EC 1.-.-.-
   2 NADPH + 2 H+ + Trinitrotoluene -> H2O + 2 NADP + 4-Hydroxylamino-2,6-dinitrotoluene  (cytosol)

2. rxn07807, EC 1.-.-.-
   2 NADH + 2 H+ + Trinitrotoluene -> H2O + 2 NAD + 4-Hydroxylamino-2,6-dinitrotoluene  (cytosol)

3. rxn07832, EC 1.-.-.-
   2 NADH + 2 H+ + Trinitrotoluene <-> H2O + 2 NAD + 2-Hydroxylamino-4,6-dinitrotoluene  (cytosol)